Fatty acid biosynthesis in Paraburkholderia phytofirmans PsJN

Class: Lipid metabolism. Proteins placed by automatic annotation (unreviewed entries).

Member: enoyl-[acyl-carrier-protein] reductase (NADH) (EC 1.3.1.9). Genes: Bphyt_2502 (B2SXP2)
  a 2,3-saturated acyl-[ACP] + NAD(+) = a (2E)-enoyl-[ACP] + NADH + H(+) [RHEA:10240]
Member: beta-ketoacyl-[acyl-carrier-protein] synthase III (EC 2.3.1.180). Genes: fabH (Bphyt_2912, B2T5U2)
  malonyl-[ACP] + acetyl-CoA + H(+) = 3-oxobutanoyl-[ACP] + CO2 + CoA [RHEA:12080]
Member: 3-oxoacyl-[acyl-carrier-protein] reductase (EC 1.1.1.100). Genes: Bphyt_2910 (B2SZW3)
  a (3R)-hydroxyacyl-[ACP] + NADP(+) = a 3-oxoacyl-[ACP] + NADPH + H(+) [RHEA:17397]
Member: beta-ketoacyl-[acyl-carrier-protein] synthase I (EC 2.3.1.41); beta-ketoacyl-[acyl-carrier-protein] synthase II (EC 2.3.1.179). Genes: Bphyt_2908 (B2SZW1)
  a fatty acyl-[ACP] + malonyl-[ACP] + H(+) = a 3-oxoacyl-[ACP] + holo-[ACP] + CO2 [RHEA:22836]
  (9Z)-hexadecenoyl-[ACP] + malonyl-[ACP] + H(+) = 3-oxo-(11Z)-octadecenoyl-[ACP] + holo-[ACP] + CO2 [RHEA:55040]
Other members. Genes: Bphyt_3426 (B2SYT1), acpP (Bphyt_2909, B2SZW2), acpP (Bphyt_3062, B2T690)
